# Tp2g13490 targets

Organism: Thellungiella parvula
Source: PlantRegMap
Method: promoter scan with the factor's binding motif, no further support

Genes with the motif in their promoter (487):
Tp7g22960, Tp6g04770, Tp6g18940, Tp7g08370, Tp4g17570, Tp1g08030, Tp3g09990, Tp1g16440, Tp2g27750, Tp7g23840, Tp7g28620, Tp1g36610, Tp7g37480, Tp3g24440, Tp4g04380, Tp3g03060, Tp3g33390, Tp5g14110, Tp2g17720, Tp4g13350, Tp3g24290, Tp6g24230, Tp2g23230, Tp6g36540, Tp7g01170,
Tp5g12040, Tp2g19410, Tp2g19990, Tp1g09100, Tp5g30460, Tp1g07750, Tp1g25340, Tp1g12510, Tp2g22860, Tp5g03070, Tp1g39770, Tp1g41720, Tp3g16910, Tp6g08650, Tp6g06240, Tp3g02850, Tp6g06730, Tp6g19800, Tp6g04160, Tp6g22000, Tp4g00410, Tp7g17590, Tp1g00570, Tp5g14530, Tp2g25490,
Tp2g23640, Tp2g15200, Tp2g15460, Tp3g04130, Tp1g26500, Tp6g03110, Tp7g01520, Tp5g23160, Tp1g29010, Tp7g04200, Tp5g10940, Tp4g17720, Tp1g39940, Tp5g35070, Tp4g14140, Tp5g01310, Tp4g17800, Tp2g02520, Tp7g22580, Tp7g29410, Tp1g09540, Tp7g35990, Tp7g29520, Tp4g08370, Tp5g03370,
Tp5g09870, Tp5g15110, Tp6g37980, Tp4g27070, Tp5g00210, Tp4g04130, Tp2g26240, Tp6g18530, Tp6g21770, Tp6g18180, Tp3g15520, Tp3g04510, Tp7g00130, Tp1g28360, Tp1g39990, Tp5g10520, Tp1g13020, Tp7g31970, Tp5g22250, Tp5g13250, Tp3g14830, Tp6g03670, Tp3g23960, Tp1g14990, Tp7g05720,
Tp2g12040, Tp2g05940, Tp3g04500, Tp1g09480, Tp5g32670, Tp2g21600, Tp7g00440, Tp7g00320, Tp3g11740, Tp6g18860, Tp4g25910, Tp5g34550, Tp1g08040, Tp1g19580, Tp5g08440, Tp2g07540, Tp6g17940, Tp4g19790, Tp5g05040, Tp5g17520, Tp4g11830, Tp5g23930, Tp6g24370, Tp7g23040, Tp7g33680,
Tp4g06200, Tp6g24190, Tp1g14950, Tp3g19650, Tp3g23150, Tp4g12000, Tp7g34270, Tp3g17070, Tp6g15340, Tp3g16550, Tp4g15810, Tp2g09620, Tp1g03360, Tp6g30530, Tp3g14540, Tp4g29080, Tp2g16140, Tp5g23170, Tp2g01470, Tp1g25200, Tp6g21530, Tp3g11810, Tp2g02730, Tp6g24270, Tp3g23730,
Tp1g40070, Tp5g06090, Tp3g33150, Tp3g28780, Tp3g32710, Tp1g18320, Tp4g26410, Tp7g16720, Tp2g13400, Tp5g14320, Tp3g00780, Tp6g14320, Tp5g29630, Tp1g31140, Tp6g07260, Tp6g34720, Tp3g14920, Tp4g13460, Tp3g26180, Tp4g08430, Tp7g22050, Tp5g13540, Tp6g03870, Tp3g04120, Tp1g25570,
Tp2g14030, Tp6g41170, Tp1g39860, Tp5g22600, Tp5g04060, Tp7g24590, Tp3g01580, Tp1g05160, Tp2g07110, Tp5g08480, Tp3g18760, Tp2g27070, Tp2g19860, Tp6g30150, Tp1g36620, Tp5g22240, Tp6g15080, Tp1g25330, Tp2g27780, Tp4g04310, Tp5g29650, Tp6g32080, Tp7g37050, Tp1g15320, Tp2g06420,
Tp7g35110, Tp3g07140, Tp3g15760, Tp1g41180, Tp6g13830, Tp6g03920, Tp5g16000, Tp4g29440, Tp7g31180, Tp1g11130, Tp2g07230, Tp7g02440, Tp1g15570, Tp2g24790, Tp1g14940, Tp6g17340, Tp1g34670, Tp3g21850, Tp3g21980, Tp6g21830, Tp2g25140, Tp4g25990, Tp5g31280, Tp5g25720, Tp6g04310,
Tp4g15280, Tp1g14470, Tp1g22080, Tp7g32910, Tp2g16740, Tp5g32060, Tp4g22220, Tp1g33390, Tp1g27760, Tp5g08790, Tp1g11620, Tp4g20560, Tp7g37440, Tp3g16780, Tp3g16240, Tp4g13250, Tp1g07470, Tp6g24220, Tp3g07530, Tp1g24690, Tp6g30860, Tp3g18060, Tp4g29650, Tp2g07500, Tp2g27550,
Tp4g20690, Tp6g26370, Tp6g39700, Tp7g29540, Tp5g26790, Tp6g36970, Tp3g33540, Tp5g02580, Tp6g12410, Tp2g29950, Tp3g05590, Tp2g00770, Tp6g12210, Tp5g10490, Tp4g27810, Tp5g00320, Tp5g04880, Tp1g13630, Tp5g25610, Tp1g05100, Tp6g34790, Tp2g13180, Tp7g24850, Tp3g11030, Tp1g01880,
Tp3g22290, Tp7g18560, Tp7g35620, Tp5g08620, Tp4g08160, Tp2g19540, Tp6g19310, Tp5g10500, Tp2g18370, Tp7g31600, Tp6g20430, Tp1g25250, Tp6g17560, Tp2g29340, Tp7g29800, Tp3g23980, Tp1g01450, Tp3g20120, Tp5g08930, Tp6g32920, Tp3g24610, Tp1g20200, Tp2g08930, Tp3g14080, Tp6g41160,
Tp4g27030, Tp3g31790, Tp1g00530, Tp7g31410, Tp7g14660, Tp5g14280, Tp1g03230, Tp3g28490, Tp1g34160, Tp1g01460, Tp6g15100, Tp4g18680, Tp7g16310, Tp7g37010, Tp3g07900, Tp3g33420, Tp7g29480, Tp2g03130, Tp1g22950, Tp4g03950, Tp2g01640, Tp6g21280, Tp2g17730, Tp5g06010, Tp7g15770,
Tp7g14670, Tp2g18700, Tp3g16620, Tp4g10720, Tp5g05650, Tp2g19470, Tp2g14240, Tp2g30030, Tp1g05020, Tp3g29590, Tp1g26640, Tp1g29300, Tp7g03860, Tp5g34280, Tp1g24700, Tp1g38580, Tp1g17400, Tp6g32220, Tp6g00610, Tp2g20040, Tp5g13010, Tp6g13070, Tp6g29360, Tp6g24920, Tp3g14820,
Tp4g12750, Tp2g13530, Tp3g29240, Tp7g23590, Tp1g11810, Tp1g23500, Tp4g17970, Tp1g19110, Tp6g35860, Tp4g00550, Tp6g34070, Tp3g00340, Tp3g08060, Tp6g18970, Tp5g16860, Tp6g14960, Tp7g22900, Tp7g30790, Tp4g20380, Tp2g30410, Tp6g40800, Tp1g35180, Tp1g18420, Tp2g25390, Tp1g23850,
Tp1g39050, Tp7g12340, Tp5g23240, Tp6g31440, Tp2g25620, Tp4g27140, Tp7g28410, Tp6g12400, Tp3g19280, Tp3g29160, Tp1g10960, Tp5g15770, Tp1g14610, Tp5g32630, Tp1g08630, Tp1g05010, Tp2g08380, Tp5g33090, Tp7g01020, Tp6g03680, Tp2g12410, Tp5g03100, Tp6g28570, Tp6g00150, Tp2g22820,
Tp3g14970, Tp1g16890, Tp6g00010, Tp6g13170, Tp6g30160, Tp2g18620, Tp1g13460, Tp7g31130, Tp3g00400, Tp2g22070, Tp1g29550, Tp1g09820, Tp4g05180, Tp5g05780, Tp6g04940, Tp5g16350, Tp5g14270, Tp1g09800, Tp6g23570, Tp6g28830, Tp2g01820, Tp6g14660, Tp7g17280, Tp1g28350, Tp5g07730,
Tp1g37650, Tp6g39170, Tp4g22470, Tp4g28300, Tp7g28080, Tp1g19660, Tp3g14060, Tp6g11960, Tp6g14850, Tp3g30630, Tp3g30640, Tp3g18000, Tp4g13120, Tp3g30230, Tp2g12430, Tp1g34850, Tp3g18900, Tp5g00770, Tp1g36880, Tp6g12870, Tp5g34670, Tp1g12960, Tp1g21190, Tp5g13390, Tp6g35020,
Tp7g24220, Tp7g02080, Tp5g14130, Tp3g08070, Tp6g39330, Tp4g00590, Tp6g10880, Tp2g28610, Tp7g13820, Tp1g12970, Tp1g32600, Tp2g18250, Tp2g22050, Tp2g28280, Tp1g09840, Tp5g22260, Tp2g26920, Tp2g16850, Tp2g30420, Tp1g00810, Tp6g27820, Tp5g04870, Tp7g24420, Tp2g06000, Tp1g18460,
Tp6g23190, Tp3g07280, Tp5g31690, Tp1g35470, Tp3g13610, Tp6g01320, Tp7g23200, Tp5g30150, Tp1g03080, Tp3g17180, Tp5g04080, Tp4g24930
